Glycine, serine and threonine metabolism in Phaeodactylibacter xiamenensis KD52
Subsystem of EMBL GEMs Phaeodactylibacter xiamenensis KD52, a genome-scale metabolic model of Phaeodactylibacter xiamenensis KD52. It holds 3 reactions and 1 gene.
The model file names no subsystems; reactions are grouped by the subsystem or pathway that their identifiers have in BiGG, VMH, KEGG or MetaCyc, so a group may be only a fragment of its pathway.

1. Betaine-aldehyde dehydrogenase (BETALDHx), EC 1.2.1.8
   Betaine aldehyde + H2O + NAD+ → Glycine betaine + 2 H+ + NADH  (cytosol)

2. L-cysteine (CYS), EC 4.2.1.22
   Hydrogen sulfide + L-Serine → L-Cysteine + H2O  (cytosol)
   Genes: WP_044219466.1

3. Glycine-cleavage complex (GCCa), EC 1.4.4.2
   Glycine + H+ + Lipoylprotein → CO2 + S Aminomethyldihydrolipoylprotein  (cytosol)